Pathway: Peroxisome - Mycobacterium paraintracellulare
KEGG pathway mir04146
Organism: Mycobacterium paraintracellulare (Prokaryotes > Bacteria > Actinomycetota > Mycobacterium)
Genes are placed on KEGG's reference pathway by orthology. The organism may not use every step.
Class: Cellular Processes > Transport and catabolism

[Genes]
* OCQ_08570: far [K01796; EC 5.1.99.4]
* OCQ_11970: mcr [K01796; EC 5.1.99.4]
* OCQ_28560: mcr protein [K01796; EC 5.1.99.4]
* OCQ_38920: alpha-methylacyl-CoA racemase [K01796; EC 5.1.99.4]
* OCQ_19190: acyl-CoA oxidase [K00232; EC 1.3.3.6]
* OCQ_14130: AMP-dependent synthetase and ligase [K01897; EC 6.2.1.3]
* OCQ_17900: AMP-dependent synthetase and ligase [K01897; EC 6.2.1.3]
* OCQ_21650: fadD15 [K01897; EC 6.2.1.3]
* OCQ_28710: AMP-dependent synthetase and ligase [K01897; EC 6.2.1.3]
* OCQ_41820: hypothetical protein [K01897; EC 6.2.1.3]
* OCQ_41150: hypothetical protein [K03426; EC 3.6.1.22]
* OCQ_20820: hypothetical protein [K00803; EC 2.5.1.26]
* OCQ_24850: aao [K00273; EC 1.4.3.3]
* OCQ_43060: isocitrate dehydrogenase [K00031; EC 1.1.1.42]
* OCQ_43070: isocitrate dehydrogenase, NADP-dependent [K00031; EC 1.1.1.42]
* OCQ_39930: hypothetical protein [K01640; EC 4.1.3.4]
* OCQ_34730: catalase [K03781; EC 1.11.1.6]
* OCQ_40330: catalase HPII [K03781; EC 1.11.1.6]
* OCQ_18940: hypothetical protein [K04565; EC 1.15.1.1]
* OCQ_43590: superoxide dismutase, Cu-Zn [K04565; EC 1.15.1.1]
* OCQ_47300: superoxide dismutase, Cu-Zn [K04565; EC 1.15.1.1]
* OCQ_01870: [Mn]-superoxide dismutase [K04564; EC 1.15.1.1]
* OCQ_46970: superoxide dismutase, Fe-Zn 1 family protein [K04564; EC 1.15.1.1]
